Organism: Ziziphus jujuba
Source: PlantRegMap
Method: promoter motif matches that lie in conserved elements or pass the FunTFBS conservation filter

Targets with a functional binding site (FunTFBS) (76):
LOC107423890, LOC107417155, LOC107433712, LOC107403559, LOC107434819, TRNAW-CCA, LOC107416070, LOC107403863, LOC107432692, LOC107433056, LOC107422671, LOC107404341, LOC107407338, LOC107420570, LOC107423422, LOC107412527, LOC107419110, LOC107430687, LOC107433793, LOC107412119, LOC107403295, LOC107418955, LOC107427959, LOC107430869, LOC107435830,
LOC107419798, LOC107422360, LOC107431186, LOC107404213, LOC107427626, LOC107410704, LOC107423190, LOC107434232, LOC107428492, LOC107404642, LOC107422826, LOC107409137, LOC107430470, LOC107435824, LOC107430126, LOC107414814, LOC107412246, LOC107423860, LOC107408360, LOC107434820, LOC107416853, LOC107409360, LOC107404953, LOC107429958, LOC107423431,
LOC107415540, LOC107434105, LOC107419004, LOC107412499, LOC107435717, LOC107415214, LOC107410607, LOC107434615, LOC107434425, LOC107428172, LOC107434834, LOC107411214, LOC107429077, LOC107405650, LOC107431393, LOC107417669, LOC107405697, LOC107412277, LOC107414961, LOC107413047, LOC107406546, LOC107406993, LOC107422626, LOC107411762, LOC107420173,
LOC107406079

Targets with a motif in a conserved element (446):
LOC107407631 LOC107419686 LOC107416187 LOC107410370 LOC107413600 LOC107423681 LOC107403860 LOC107418447 LOC107412313 LOC107427404 LOC107422864 LOC107420888 LOC107416839 LOC107411255 LOC107404340 LOC107421349 LOC107405404 LOC107410944 LOC107411516 LOC107425497 LOC107412471 LOC107428229 LOC107431721 LOC107420637 LOC107422368
LOC107433930 LOC107405501 LOC107412190 LOC107432686 LOC107432025 LOC107415710 LOC107429328 LOC107410275 LOC107425557 LOC107419024 LOC107404693 LOC107422410 LOC107417741 LOC107429076 LOC107419813 LOC107426267 LOC107429521 LOC107433792 LOC107406499 LOC107419881 TRNAR-CCU LOC107433249 LOC107405112 LOC107415669 LOC107435921
LOC107425163 LOC107414662 LOC107420133 LOC107410782 LOC107413791 LOC107415068 LOC107426457 LOC107425820 LOC107415299 LOC107416167 LOC107434086 LOC107415774 LOC107415298 LOC107425289 LOC107431676 LOC107423611 LOC107412024 LOC107434609 LOC107426938 LOC107427001 LOC107417707 LOC107411978 LOC107430382 LOC107403753 LOC107410289
LOC107430614 LOC107415950 LOC107422366 LOC107417619 LOC107423965 LOC107406502 LOC107414365 LOC107406295 LOC107412602 LOC107406901 LOC107403801 LOC107424749 LOC107423184 LOC107430958 LOC107410565 LOC107425511 LOC107433600 LOC107412110 LOC107404089 LOC107425203 TRNAN-AUU LOC107423568 LOC107415348 LOC107426206 LOC107411553
LOC107406430 LOC107433080 LOC107424379 LOC107428747 LOC107432421 LOC107407146 LOC107415112 LOC107413569 LOC107431821 LOC107421472 LOC107427716 LOC107410598 LOC107430477 LOC107422365 LOC107414075 LOC107415194 LOC107421012 LOC107420725 LOC107419590 LOC107427848 LOC107435798 LOC107428052 LOC107413624 LOC107421275 LOC107413273
LOC107403739 LOC107422860 LOC107433681 LOC107431914 LOC107416045 LOC107420125 LOC107431262 LOC107426297 LOC107414046 LOC107413946 LOC107426587 LOC107417739 LOC107430299 LOC107414148 LOC107418112 LOC107414273 LOC107403617 LOC107417835 LOC107432878 LOC107407195 LOC107421353 LOC107405817 LOC107404157 LOC107411368 LOC107403787
LOC107432479 LOC107420149 LOC107415054 LOC107417674 LOC107420883 LOC107433925 LOC107410677 LOC107413639 LOC107414849 LOC107419014 LOC107409333 LOC107430998 LOC107424746 LOC107417781 LOC107410691 LOC107428451 LOC107428384 LOC107414953 LOC107423522 LOC107406724 LOC107416662 LOC107435606 LOC107417102 LOC107412184 LOC107406266
LOC107434623 LOC107405807 LOC107433728 LOC107421289 LOC107418172 LOC107428420 LOC107433123 LOC107433327 LOC107405905 TRNAQ-CUG LOC107416559 LOC107413634 LOC107413720 LOC107435091 LOC107435243 LOC107431311 LOC107415130 LOC107435537 LOC107426779 LOC107415153 LOC107411061 LOC107414001 LOC107433653 LOC107403808 LOC107418234
LOC107433187 LOC107412303 LOC107431503 LOC107433815 LOC107411970 LOC107411645 LOC107433113 LOC107433201 LOC107431675 LOC107410456 LOC107418941 LOC107434780 LOC107406264 LOC107432738 LOC107403469 LOC107427575 LOC107407444 LOC107415758 LOC107430310 LOC107410299 LOC107430836 LOC107421385 LOC107404772 LOC107413542 LOC107404529
LOC107417660 LOC107425633 LOC107411299 LOC107429135 LOC107413175 LOC107415736 LOC107429630 LOC107425471 LOC107434792 LOC107419693 LOC107426456 LOC107435088 LOC107434057 LOC107407026 LOC107414853 LOC107429647 LOC107421700 LOC107422861 LOC107406963 LOC107428317 LOC107415548 LOC107407124 LOC107428304 LOC107427968 LOC107407104
LOC107414256 LOC107435098 LOC107429851 LOC107432017 LOC107431261 LOC107415929 LOC107427173 LOC107427270 LOC107413687 LOC107419992 LOC107424791 LOC107415071 LOC107419066 LOC107421583 LOC107426340 LOC107411023 LOC107432098 LOC107420129 LOC107418253 LOC107423302 LOC107414540 LOC107431692 LOC107435400 LOC107424539 LOC107413652
LOC107416142 LOC107435381 LOC107434616 LOC107427840 LOC107416539 LOC107435342 LOC107413275 LOC107411992 LOC107420931 LOC107423071 LOC107429932 LOC107434444 LOC107412953 LOC107406487 LOC107421750 LOC107421231 LOC107434026 LOC107405281 LOC107413992 LOC107417303 LOC107414790 LOC107406622 LOC107433516 LOC107413844 LOC107431664
LOC107421416 LOC107403997 LOC107406808 LOC107404773 LOC107434634 LOC107426531 LOC107419936 LOC107435164 LOC107424800 LOC107416194 LOC107429914 LOC107424934 LOC107421732 LOC107426624 LOC107420228 LOC107417621 LOC107407116 LOC107428560 LOC107417767 LOC107411638 LOC107411830 LOC107405111 LOC107420757 LOC107432516 LOC107418277
LOC107428167 LOC107433235 LOC107435324 LOC107424828 LOC107406848 LOC107415309 LOC107417866 LOC107405266 LOC107430322 LOC107426473 LOC107431559 LOC107420483 LOC107433863 LOC107406666 LOC107417330 LOC107420053 LOC107433537 LOC107413376 LOC107420979 LOC107409091 LOC107407627 LOC107415143 LOC107423233 LOC107416504 LOC107421796
LOC107432893 LOC107407605 LOC107420795 LOC107406842 LOC107407171 LOC107423762 LOC107425429 TRNAN-GUU LOC107403979 LOC107412473 LOC107418685 LOC107415344 LOC107411692 LOC107404745 LOC107420563 LOC107429087 LOC107416163 LOC107414497 LOC107408254 LOC107404913 LOC107420539 LOC107430710 LOC107423407 LOC107422986 LOC107418703
LOC107414324 LOC107428211 LOC107420849 LOC107417909 LOC107406355 LOC107410235 LOC107405116 LOC107429442 LOC107412235 LOC107405117 LOC107411124 LOC107419811 LOC107411706 LOC107430618 LOC107404649 LOC107422191 LOC107420489 LOC107417068 LOC107417836 LOC107417110 LOC107406837 LOC107420766 LOC107423518 LOC107416552 LOC107411656
LOC107414633 LOC107431058 LOC107418405 LOC107424368 LOC107403424 LOC107423733 LOC107424150 LOC107405319 LOC107405064 LOC107418541 LOC107422508 LOC107421391 LOC107426136 LOC107430049 LOC107413708 LOC107415044 LOC107426543 LOC107423464 LOC107411655 LOC107413759 LOC107405618 LOC107420499 LOC107424951 LOC107426660 LOC107413895
LOC107425266 LOC107424917 LOC107416152 LOC107415724 LOC107420131 TRNAM-CAU LOC107414017 LOC107434002 LOC107421003 LOC107433259 LOC107412060 LOC107429162 LOC107435481 LOC107411746 LOC107432528 LOC107412562 LOC107431013 LOC107413264 LOC107434016 LOC107417816 LOC107435085

Regulon: LOC107406321 targets
